L-histidine biosynthesis in Iodidimonas gelatinilytica

Class: Amino-acid biosynthesis. Proteins placed by automatic annotation (unreviewed entries).

Sub-pathway: L-histidine from 5-phospho-alpha-D-ribose 1-diphosphate
Step 1 of 9: ATP phosphoribosyltransferase (EC 2.4.2.17). Genes: hisG (JCM17845_24910, A0A5A7N165)
  1-(5-phospho-beta-D-ribosyl)-ATP + diphosphate = 5-phospho-alpha-D-ribose 1-diphosphate + ATP [RHEA:18473]
Step 2 of 9: phosphoribosyl-ATP diphosphatase (EC 3.6.1.31). Genes: hisE (JCM17845_22420, A0A5A7N3E5)
  1-(5-phospho-beta-D-ribosyl)-ATP + H2O = 1-(5-phospho-beta-D-ribosyl)-5'-AMP + diphosphate + H(+) [RHEA:22828]
Step 3 of 9: phosphoribosyl-AMP cyclohydrolase (EC 3.5.4.19); phosphoribosyl-ATP diphosphatase (EC 3.6.1.31). Genes: hisI (JCM17845_14060, A0A5A7MUN2)
  1-(5-phospho-beta-D-ribosyl)-5'-AMP + H2O = 1-(5-phospho-beta-D-ribosyl)-5-[(5-phospho-beta-D-ribosylamino)methylideneamino]imidazole-4-carboxamide [RHEA:20049]
  1-(5-phospho-beta-D-ribosyl)-ATP + H2O = 1-(5-phospho-beta-D-ribosyl)-5'-AMP + diphosphate + H(+) [RHEA:22828]
Step 4 of 9: 1-(5-phosphoribosyl)-5-[(5-phosphoribosylamino)methylideneamino]imidazole-4-carboxamide isomerase (EC 5.3.1.16). Genes: hisA (JCM17845_22400, A0A5A7N0R1)
  1-(5-phospho-beta-D-ribosyl)-5-[(5-phospho-beta-D-ribosylamino)methylideneamino]imidazole-4-carboxamide = 5-[(5-phospho-1-deoxy-D-ribulos-1-ylimino)methylamino]-1-(5-phospho-beta-D-ribosyl)imidazole-4-carboxamide [RHEA:15469]
Step 5 of 9: imidazole glycerol-phosphate synthase (EC 4.3.2.10). Genes: hisF (JCM17845_22410, A0A5A7N0I5)
  5-[(5-phospho-1-deoxy-D-ribulos-1-ylimino)methylamino]-1-(5-phospho-beta-D-ribosyl)imidazole-4-carboxamide + L-glutamine = D-erythro-1-(imidazol-4-yl)glycerol 3-phosphate + 5-amino-1-(5-phospho-beta-D-ribosyl)imidazole-4-carboxamide + L-glutamate + H(+) [RHEA:24793]
Step 5 of 9: imidazole glycerol-phosphate synthase (EC 4.3.2.10); glutaminase (EC 3.5.1.2). Genes: JCM17845_22390 (A0A5A7N3K6)
  5-[(5-phospho-1-deoxy-D-ribulos-1-ylimino)methylamino]-1-(5-phospho-beta-D-ribosyl)imidazole-4-carboxamide + L-glutamine = D-erythro-1-(imidazol-4-yl)glycerol 3-phosphate + 5-amino-1-(5-phospho-beta-D-ribosyl)imidazole-4-carboxamide + L-glutamate + H(+) [RHEA:24793]
  L-glutamine + H2O = L-glutamate + NH4(+) [RHEA:15889]
Step 6 of 9: imidazoleglycerol-phosphate dehydratase (EC 4.2.1.19). Genes: hisB (JCM17845_22370, A0A5A7N1Q5)
  D-erythro-1-(imidazol-4-yl)glycerol 3-phosphate = 3-(imidazol-4-yl)-2-oxopropyl phosphate + H2O [RHEA:11040]
Step 7 of 9: histidinol-phosphate transaminase (EC 2.6.1.9). Genes: hisC2 (JCM17845_02120, A0A5A7MX31)
  L-histidinol phosphate + 2-oxoglutarate = 3-(imidazol-4-yl)-2-oxopropyl phosphate + L-glutamate [RHEA:23744]
Step 9 of 9: histidinol dehydrogenase (EC 1.1.1.23). Genes: hisD (JCM17845_24900, A0A5A7N1H0)
  L-histidinol + 2 NAD(+) + H2O = L-histidine + 2 NADH + 3 H(+) [RHEA:20641]

Not placed at a step:
Other members. Genes: hisZ (JCM17845_00690, A0A5A7MX54)
